Urea cycle in Fusarium gaditjirri

Class: Nitrogen metabolism. Proteins placed by automatic annotation (unreviewed entries).

Sub-pathway: L-ornithine and urea from L-arginine
Step 1 of 1: arginase (EC 3.5.3.1). Genes: FGADI_13340 (A0A8H4WN12)
  L-arginine + H2O = urea + L-ornithine [RHEA:20569]
